# Lipid metabolism > galactolipid and sulfolipid biosynthesis > plastidial UDP-glucose pyrophosphorylase (UGP)

Organism: Zea mays
Source: MapMan bin assignment (MapMan store resource 537)

Genes assigned to this bin (1):
- LOC103635785 (UTP--glucose-1-phosphate uridylyltransferase 3 chloroplastic)

Identifier: 5.3.5
Parent bin: Lipid metabolism > galactolipid and sulfolipid biosynthesis
